KN539477.1_FG002 targets (part 2 of 2)
Oryza longistaminata, PlantRegMap

Method: promoter scan with the factor's binding motif, no further support

Genes with the motif in their promoter, continued:
KN539310.1_FG019, KN539311.1_FG001, KN539312.1_FG003, KN539312.1_FG007, KN539312.1_FG013, KN539314.1_FG001, KN539314.1_FG003, KN539314.1_FG006, KN539315.1_FG001, KN539315.1_FG002, KN539315.1_FG004, KN539315.1_FG005, KN539315.1_FG007, KN539315.1_FG011, KN539315.1_FG012, KN539315.1_FG014, KN539315.1_FG015, KN539317.1_FG003, KN539318.1_FG013, KN539319.1_FG001, KN539320.1_FG010, KN539322.1_FG002, KN539324.1_FG001, KN539324.1_FG003, KN539327.1_FG006,
KN539327.1_FG011, KN539328.1_FG001, KN539328.1_FG002, KN539328.1_FG004, KN539328.1_FG005, KN539328.1_FG008, KN539333.1_FG006, KN539335.1_FG009, KN539337.1_FG002, KN539337.1_FG008, KN539340.1_FG001, KN539340.1_FG009, KN539341.1_FG007, KN539341.1_FG013, KN539343.1_FG008, KN539343.1_FG010, KN539347.1_FG003, KN539348.1_FG006, KN539348.1_FG007, KN539348.1_FG010, KN539348.1_FG016, KN539348.1_FG017, KN539349.1_FG004, KN539351.1_FG008, KN539352.1_FG005,
KN539352.1_FG008, KN539353.1_FG004, KN539353.1_FG009, KN539353.1_FG010, KN539354.1_FG003, KN539354.1_FG005, KN539354.1_FG010, KN539355.1_FG002, KN539358.1_FG004, KN539358.1_FG009, KN539360.1_FG001, KN539360.1_FG002, KN539360.1_FG009, KN539360.1_FG013, KN539362.1_FG007, KN539365.1_FG003, KN539365.1_FG010, KN539366.1_FG003, KN539367.1_FG001, KN539368.1_FG006, KN539369.1_FG004, KN539373.1_FG009, KN539374.1_FG002, KN539375.1_FG001, KN539375.1_FG004,
KN539375.1_FG007, KN539375.1_FG010, KN539376.1_FG004, KN539379.1_FG004, KN539379.1_FG005, KN539384.1_FG004, KN539385.1_FG007, KN539386.1_FG002, KN539386.1_FG003, KN539386.1_FG010, KN539388.1_FG003, KN539389.1_FG004, KN539390.1_FG005, KN539390.1_FG013, KN539391.1_FG001, KN539391.1_FG007, KN539392.1_FG012, KN539393.1_FG001, KN539393.1_FG006, KN539394.1_FG002, KN539397.1_FG006, KN539397.1_FG007, KN539399.1_FG003, KN539400.1_FG017, KN539403.1_FG003,
KN539403.1_FG008, KN539406.1_FG003, KN539406.1_FG009, KN539408.1_FG004, KN539410.1_FG002, KN539410.1_FG004, KN539411.1_FG001, KN539412.1_FG003, KN539412.1_FG005, KN539413.1_FG006, KN539414.1_FG005, KN539414.1_FG006, KN539414.1_FG009, KN539415.1_FG005, KN539416.1_FG004, KN539417.1_FG001, KN539417.1_FG002, KN539417.1_FG007, KN539418.1_FG001, KN539418.1_FG004, KN539418.1_FG006, KN539420.1_FG007, KN539421.1_FG008, KN539423.1_FG006, KN539424.1_FG006,
KN539424.1_FG007, KN539424.1_FG009, KN539424.1_FG011, KN539426.1_FG004, KN539427.1_FG006, KN539427.1_FG008, KN539429.1_FG009, KN539429.1_FG010, KN539430.1_FG003, KN539431.1_FG004, KN539432.1_FG003, KN539432.1_FG014, KN539433.1_FG004, KN539433.1_FG006, KN539435.1_FG005, KN539436.1_FG012, KN539439.1_FG004, KN539439.1_FG010, KN539441.1_FG001, KN539441.1_FG012, KN539442.1_FG004, KN539443.1_FG013, KN539446.1_FG004, KN539446.1_FG007, KN539447.1_FG007,
KN539448.1_FG001, KN539448.1_FG002, KN539448.1_FG011, KN539449.1_FG001, KN539449.1_FG006, KN539450.1_FG002, KN539451.1_FG011, KN539452.1_FG004, KN539452.1_FG005, KN539452.1_FG006, KN539453.1_FG005, KN539454.1_FG008, KN539454.1_FG011, KN539455.1_FG001, KN539455.1_FG002, KN539457.1_FG003, KN539458.1_FG001, KN539459.1_FG006, KN539461.1_FG002, KN539461.1_FG011, KN539462.1_FG003, KN539463.1_FG007, KN539463.1_FG013, KN539464.1_FG001, KN539465.1_FG012,
KN539466.1_FG002, KN539467.1_FG005, KN539469.1_FG002, KN539469.1_FG007, KN539469.1_FG008, KN539470.1_FG001, KN539470.1_FG015, KN539473.1_FG001, KN539473.1_FG005, KN539474.1_FG002, KN539475.1_FG003, KN539475.1_FG010, KN539477.1_FG009, KN539477.1_FG011, KN539477.1_FG013, KN539478.1_FG005, KN539478.1_FG006, KN539479.1_FG003, KN539479.1_FG012, KN539480.1_FG011, KN539480.1_FG014, KN539481.1_FG003, KN539483.1_FG011, KN539483.1_FG012, KN539486.1_FG004,
KN539487.1_FG001, KN539487.1_FG003, KN539487.1_FG008, KN539490.1_FG004, KN539491.1_FG008, KN539491.1_FG011, KN539493.1_FG006, KN539494.1_FG007, KN539494.1_FG009, KN539495.1_FG012, KN539496.1_FG006, KN539496.1_FG007, KN539496.1_FG009, KN539497.1_FG001, KN539498.1_FG004, KN539498.1_FG013, KN539501.1_FG002, KN539504.1_FG005, KN539507.1_FG001, KN539508.1_FG006, KN539508.1_FG009, KN539509.1_FG004, KN539509.1_FG007, KN539511.1_FG001, KN539511.1_FG007,
KN539512.1_FG003, KN539512.1_FG004, KN539515.1_FG001, KN539515.1_FG007, KN539515.1_FG008, KN539515.1_FG010, KN539518.1_FG001, KN539518.1_FG002, KN539520.1_FG006, KN539520.1_FG007, KN539521.1_FG002, KN539521.1_FG003, KN539523.1_FG007, KN539525.1_FG001, KN539525.1_FG004, KN539526.1_FG005, KN539527.1_FG002, KN539528.1_FG008, KN539529.1_FG001, KN539529.1_FG006, KN539529.1_FG008, KN539531.1_FG004, KN539531.1_FG009, KN539534.1_FG010, KN539535.1_FG009,
KN539536.1_FG004, KN539537.1_FG003, KN539539.1_FG001, KN539539.1_FG002, KN539539.1_FG003, KN539539.1_FG005, KN539540.1_FG001, KN539540.1_FG002, KN539540.1_FG006, KN539543.1_FG008, KN539544.1_FG001, KN539545.1_FG011, KN539547.1_FG006, KN539549.1_FG006, KN539550.1_FG002, KN539550.1_FG003, KN539550.1_FG005, KN539551.1_FG005, KN539553.1_FG006, KN539553.1_FG010, KN539555.1_FG005, KN539557.1_FG002, KN539557.1_FG007, KN539558.1_FG001, KN539558.1_FG006,
KN539559.1_FG010, KN539560.1_FG006, KN539561.1_FG006, KN539561.1_FG011, KN539562.1_FG003, KN539563.1_FG001, KN539563.1_FG006, KN539564.1_FG003, KN539565.1_FG001, KN539565.1_FG005, KN539565.1_FG007, KN539565.1_FG009, KN539566.1_FG004, KN539570.1_FG003, KN539575.1_FG002, KN539575.1_FG003, KN539575.1_FG007, KN539575.1_FG011, KN539578.1_FG003, KN539581.1_FG002, KN539582.1_FG001, KN539582.1_FG006, KN539582.1_FG008, KN539582.1_FG012, KN539583.1_FG001,
KN539583.1_FG002, KN539584.1_FG006, KN539585.1_FG002, KN539586.1_FG003, KN539586.1_FG005, KN539586.1_FG010, KN539588.1_FG004, KN539588.1_FG007, KN539588.1_FG009, KN539591.1_FG009, KN539592.1_FG002, KN539592.1_FG009, KN539593.1_FG012, KN539594.1_FG005, KN539594.1_FG010, KN539594.1_FG011, KN539596.1_FG002, KN539596.1_FG004, KN539597.1_FG008, KN539598.1_FG014, KN539599.1_FG003, KN539601.1_FG001, KN539602.1_FG005, KN539602.1_FG006, KN539604.1_FG004,
KN539604.1_FG009, KN539605.1_FG002, KN539605.1_FG007, KN539606.1_FG007, KN539607.1_FG005, KN539608.1_FG004, KN539610.1_FG003, KN539610.1_FG007, KN539612.1_FG001, KN539612.1_FG004, KN539612.1_FG006, KN539612.1_FG010, KN539616.1_FG001, KN539619.1_FG009, KN539620.1_FG003, KN539620.1_FG005, KN539620.1_FG009, KN539622.1_FG001, KN539622.1_FG005, KN539625.1_FG004, KN539625.1_FG007, KN539626.1_FG001, KN539626.1_FG007, KN539626.1_FG014, KN539627.1_FG006,
KN539629.1_FG004, KN539630.1_FG004, KN539630.1_FG007, KN539631.1_FG001, KN539632.1_FG010, KN539632.1_FG011, KN539633.1_FG009, KN539636.1_FG006, KN539636.1_FG007, KN539639.1_FG002, KN539640.1_FG005, KN539640.1_FG006, KN539641.1_FG001, KN539641.1_FG002, KN539641.1_FG003, KN539641.1_FG004, KN539641.1_FG006, KN539643.1_FG009, KN539644.1_FG010, KN539648.1_FG001, KN539648.1_FG004, KN539648.1_FG006, KN539650.1_FG003, KN539653.1_FG004, KN539653.1_FG005,
KN539655.1_FG002, KN539655.1_FG004, KN539656.1_FG005, KN539657.1_FG003, KN539659.1_FG001, KN539659.1_FG005, KN539659.1_FG006, KN539660.1_FG002, KN539660.1_FG003, KN539666.1_FG001, KN539666.1_FG004, KN539671.1_FG002, KN539672.1_FG006, KN539672.1_FG009, KN539672.1_FG010, KN539674.1_FG003, KN539674.1_FG005, KN539674.1_FG011, KN539675.1_FG002, KN539675.1_FG003, KN539676.1_FG002, KN539676.1_FG003, KN539676.1_FG005, KN539677.1_FG001, KN539677.1_FG005,
KN539677.1_FG010, KN539677.1_FG014, KN539680.1_FG002, KN539681.1_FG007, KN539682.1_FG002, KN539682.1_FG003, KN539684.1_FG001, KN539685.1_FG002, KN539687.1_FG002, KN539689.1_FG004, KN539690.1_FG007, KN539690.1_FG008, KN539694.1_FG003, KN539700.1_FG002, KN539700.1_FG005, KN539700.1_FG010, KN539701.1_FG001, KN539701.1_FG005, KN539701.1_FG007, KN539702.1_FG009, KN539704.1_FG001, KN539705.1_FG001, KN539706.1_FG006, KN539706.1_FG009, KN539706.1_FG010,
KN539707.1_FG001, KN539707.1_FG003, KN539707.1_FG005, KN539710.1_FG006, KN539712.1_FG001, KN539712.1_FG005, KN539713.1_FG006, KN539715.1_FG001, KN539718.1_FG006, KN539722.1_FG005, KN539723.1_FG006, KN539724.1_FG004, KN539725.1_FG006, KN539726.1_FG006, KN539727.1_FG007, KN539727.1_FG009, KN539728.1_FG001, KN539728.1_FG002, KN539728.1_FG003, KN539729.1_FG001, KN539731.1_FG003, KN539737.1_FG003, KN539739.1_FG001, KN539739.1_FG007, KN539739.1_FG008,
KN539739.1_FG009, KN539743.1_FG007, KN539746.1_FG001, KN539746.1_FG010, KN539747.1_FG005, KN539747.1_FG008, KN539751.1_FG008, KN539752.1_FG004, KN539757.1_FG005, KN539757.1_FG007, KN539761.1_FG003, KN539762.1_FG003, KN539765.1_FG002, KN539766.1_FG003, KN539769.1_FG007, KN539770.1_FG004, KN539771.1_FG001, KN539776.1_FG007, KN539777.1_FG006, KN539778.1_FG005, KN539778.1_FG006, KN539782.1_FG001, KN539782.1_FG005, KN539783.1_FG005, KN539784.1_FG003,
KN539786.1_FG001, KN539786.1_FG002, KN539790.1_FG008, KN539790.1_FG009, KN539790.1_FG012, KN539793.1_FG002, KN539794.1_FG004, KN539795.1_FG007, KN539796.1_FG009, KN539798.1_FG001, KN539802.1_FG002, KN539805.1_FG002, KN539805.1_FG004, KN539807.1_FG005, KN539808.1_FG001, KN539808.1_FG004, KN539808.1_FG010, KN539808.1_FG011, KN539810.1_FG002, KN539810.1_FG011, KN539812.1_FG001, KN539813.1_FG005, KN539816.1_FG005, KN539817.1_FG001, KN539818.1_FG001,
KN539820.1_FG001, KN539820.1_FG006, KN539822.1_FG007, KN539822.1_FG010, KN539825.1_FG005, KN539826.1_FG006, KN539829.1_FG001, KN539829.1_FG014, KN539830.1_FG004, KN539832.1_FG001, KN539832.1_FG006, KN539832.1_FG009, KN539834.1_FG001, KN539835.1_FG007, KN539836.1_FG009, KN539838.1_FG002, KN539838.1_FG006, KN539841.1_FG001, KN539842.1_FG005, KN539842.1_FG007, KN539842.1_FG008, KN539846.1_FG004, KN539846.1_FG007, KN539847.1_FG003, KN539848.1_FG002,
KN539848.1_FG005, KN539852.1_FG008, KN539854.1_FG009, KN539856.1_FG003, KN539859.1_FG004, KN539861.1_FG004, KN539862.1_FG001, KN539862.1_FG004, KN539864.1_FG001, KN539868.1_FG001, KN539868.1_FG007, KN539868.1_FG008, KN539872.1_FG004, KN539876.1_FG001, KN539876.1_FG004, KN539876.1_FG007, KN539877.1_FG002, KN539879.1_FG007, KN539880.1_FG002, KN539881.1_FG001, KN539881.1_FG002, KN539881.1_FG010, KN539882.1_FG001, KN539885.1_FG001, KN539885.1_FG002,
KN539885.1_FG006, KN539891.1_FG009, KN539893.1_FG005, KN539893.1_FG007, KN539893.1_FG008, KN539894.1_FG005, KN539895.1_FG005, KN539895.1_FG007, KN539895.1_FG008, KN539895.1_FG010, KN539899.1_FG007, KN539902.1_FG010, KN539905.1_FG001, KN539914.1_FG004, KN539917.1_FG002, KN539918.1_FG006, KN539919.1_FG001, KN539919.1_FG005, KN539920.1_FG001, KN539921.1_FG005, KN539924.1_FG001, KN539927.1_FG001, KN539927.1_FG006, KN539928.1_FG002, KN539929.1_FG006,
KN539930.1_FG006, KN539931.1_FG005, KN539933.1_FG001, KN539934.1_FG004, KN539936.1_FG001, KN539936.1_FG005, KN539937.1_FG008, KN539938.1_FG003, KN539938.1_FG008, KN539939.1_FG001, KN539942.1_FG002, KN539943.1_FG004, KN539945.1_FG004, KN539946.1_FG001, KN539947.1_FG003, KN539947.1_FG004, KN539947.1_FG005, KN539948.1_FG006, KN539950.1_FG003, KN539952.1_FG001, KN539954.1_FG003, KN539955.1_FG003, KN539956.1_FG008, KN539957.1_FG001, KN539958.1_FG003,
KN539958.1_FG004, KN539958.1_FG005, KN539958.1_FG006, KN539959.1_FG002, KN539960.1_FG005, KN539961.1_FG002, KN539962.1_FG002, KN539963.1_FG007, KN539966.1_FG003, KN539968.1_FG008, KN539970.1_FG005, KN539973.1_FG003, KN539974.1_FG004, KN539974.1_FG007, KN539979.1_FG001, KN539979.1_FG003, KN539986.1_FG004, KN539988.1_FG005, KN539988.1_FG006, KN539988.1_FG008, KN539991.1_FG001, KN540000.1_FG001, KN540000.1_FG002, KN540001.1_FG001, KN540005.1_FG002,
KN540007.1_FG003, KN540007.1_FG005, KN540008.1_FG002, KN540010.1_FG001, KN540010.1_FG002, KN540012.1_FG005, KN540013.1_FG004, KN540013.1_FG005, KN540016.1_FG009, KN540021.1_FG001, KN540021.1_FG006, KN540025.1_FG004, KN540026.1_FG003, KN540026.1_FG006, KN540028.1_FG007, KN540028.1_FG009, KN540029.1_FG003, KN540029.1_FG004, KN540030.1_FG006, KN540031.1_FG001, KN540038.1_FG003, KN540039.1_FG003, KN540040.1_FG002, KN540040.1_FG004, KN540041.1_FG001,
KN540048.1_FG001, KN540050.1_FG001, KN540051.1_FG003, KN540051.1_FG005, KN540053.1_FG005, KN540057.1_FG003, KN540060.1_FG005, KN540062.1_FG004, KN540067.1_FG006, KN540069.1_FG003, KN540071.1_FG003, KN540071.1_FG006, KN540075.1_FG001, KN540075.1_FG003, KN540078.1_FG001, KN540078.1_FG004, KN540078.1_FG007, KN540080.1_FG001, KN540080.1_FG003, KN540086.1_FG001, KN540087.1_FG003, KN540088.1_FG002, KN540088.1_FG005, KN540089.1_FG002, KN540090.1_FG004,
KN540090.1_FG006, KN540097.1_FG003, KN540100.1_FG004, KN540100.1_FG010, KN540106.1_FG001, KN540106.1_FG006, KN540108.1_FG006, KN540108.1_FG007, KN540109.1_FG001, KN540110.1_FG005, KN540111.1_FG002, KN540113.1_FG001, KN540113.1_FG003, KN540113.1_FG004, KN540113.1_FG007, KN540114.1_FG003, KN540115.1_FG002, KN540120.1_FG003, KN540122.1_FG003, KN540123.1_FG001, KN540125.1_FG001, KN540130.1_FG003, KN540131.1_FG002, KN540131.1_FG005, KN540135.1_FG002,
KN540135.1_FG009, KN540136.1_FG003, KN540139.1_FG007, KN540141.1_FG003, KN540141.1_FG004, KN540141.1_FG005, KN540141.1_FG009, KN540142.1_FG001, KN540143.1_FG004, KN540158.1_FG003, KN540163.1_FG003, KN540163.1_FG005, KN540165.1_FG004, KN540168.1_FG004, KN540169.1_FG001, KN540169.1_FG003, KN540176.1_FG005, KN540177.1_FG002, KN540177.1_FG003, KN540182.1_FG002, KN540183.1_FG002, KN540183.1_FG005, KN540185.1_FG001, KN540185.1_FG006, KN540188.1_FG001,
KN540194.1_FG004, KN540203.1_FG009, KN540204.1_FG001, KN540204.1_FG006, KN540206.1_FG002, KN540206.1_FG006, KN540209.1_FG005, KN540211.1_FG002, KN540217.1_FG004, KN540219.1_FG003, KN540219.1_FG004, KN540220.1_FG003, KN540222.1_FG008, KN540229.1_FG002, KN540234.1_FG002, KN540234.1_FG004, KN540234.1_FG005, KN540238.1_FG001, KN540241.1_FG002, KN540241.1_FG004, KN540245.1_FG001, KN540249.1_FG004, KN540252.1_FG002, KN540256.1_FG005, KN540256.1_FG007,
KN540257.1_FG004, KN540260.1_FG001, KN540267.1_FG001, KN540270.1_FG005, KN540271.1_FG002, KN540273.1_FG003, KN540274.1_FG003, KN540277.1_FG001, KN540278.1_FG007, KN540278.1_FG008, KN540278.1_FG010, KN540284.1_FG001, KN540284.1_FG003, KN540287.1_FG002, KN540290.1_FG003, KN540291.1_FG006, KN540295.1_FG001, KN540297.1_FG003, KN540298.1_FG007, KN540299.1_FG005, KN540302.1_FG002, KN540303.1_FG003, KN540304.1_FG001, KN540304.1_FG004, KN540305.1_FG005,
KN540306.1_FG004, KN540307.1_FG001, KN540307.1_FG005, KN540308.1_FG003, KN540311.1_FG002, KN540311.1_FG004, KN540316.1_FG002, KN540322.1_FG004, KN540322.1_FG008, KN540322.1_FG009, KN540327.1_FG006, KN540327.1_FG007, KN540328.1_FG004, KN540330.1_FG001, KN540331.1_FG002, KN540335.1_FG005, KN540340.1_FG003, KN540343.1_FG004, KN540345.1_FG010, KN540349.1_FG004, KN540349.1_FG006, KN540350.1_FG001, KN540350.1_FG003, KN540351.1_FG002, KN540352.1_FG004,
KN540354.1_FG005, KN540357.1_FG003, KN540358.1_FG004, KN540360.1_FG002, KN540360.1_FG006, KN540360.1_FG010, KN540366.1_FG003, KN540366.1_FG005, KN540366.1_FG007, KN540367.1_FG001, KN540369.1_FG001, KN540369.1_FG002, KN540372.1_FG001, KN540374.1_FG001, KN540374.1_FG002, KN540374.1_FG003, KN540377.1_FG003, KN540378.1_FG002, KN540378.1_FG003, KN540381.1_FG001, KN540384.1_FG001, KN540385.1_FG006, KN540386.1_FG003, KN540391.1_FG003, KN540394.1_FG004,
KN540395.1_FG002, KN540399.1_FG006, KN540400.1_FG005, KN540408.1_FG002, KN540409.1_FG001, KN540410.1_FG008, KN540411.1_FG005, KN540414.1_FG004, KN540417.1_FG001, KN540417.1_FG007, KN540420.1_FG005, KN540420.1_FG006, KN540424.1_FG004, KN540424.1_FG006, KN540425.1_FG002, KN540426.1_FG004, KN540427.1_FG002, KN540429.1_FG003, KN540429.1_FG004, KN540432.1_FG002, KN540434.1_FG005, KN540437.1_FG002, KN540442.1_FG001, KN540442.1_FG003, KN540446.1_FG004,
KN540446.1_FG006, KN540450.1_FG004, KN540453.1_FG003, KN540454.1_FG002, KN540455.1_FG002, KN540455.1_FG004, KN540455.1_FG007, KN540457.1_FG001, KN540458.1_FG001, KN540458.1_FG002, KN540459.1_FG004, KN540462.1_FG002, KN540462.1_FG003, KN540463.1_FG002, KN540469.1_FG002, KN540471.1_FG004, KN540473.1_FG001, KN540473.1_FG002, KN540477.1_FG003, KN540477.1_FG005, KN540484.1_FG001, KN540484.1_FG004, KN540486.1_FG002, KN540487.1_FG001, KN540490.1_FG001,
KN540490.1_FG002, KN540492.1_FG001, KN540492.1_FG002, KN540497.1_FG003, KN540499.1_FG002, KN540503.1_FG005, KN540506.1_FG004, KN540507.1_FG001, KN540507.1_FG005, KN540508.1_FG001, KN540512.1_FG001, KN540513.1_FG002, KN540515.1_FG006, KN540516.1_FG002, KN540516.1_FG004, KN540516.1_FG009, KN540520.1_FG004, KN540522.1_FG002, KN540522.1_FG005, KN540526.1_FG006, KN540529.1_FG005, KN540537.1_FG001, KN540538.1_FG002, KN540538.1_FG006, KN540540.1_FG004,
KN540540.1_FG005, KN540540.1_FG007, KN540541.1_FG009, KN540544.1_FG002, KN540545.1_FG005, KN540548.1_FG001, KN540549.1_FG002, KN540550.1_FG003, KN540550.1_FG004, KN540551.1_FG001, KN540551.1_FG006, KN540555.1_FG001, KN540558.1_FG002, KN540558.1_FG004, KN540560.1_FG001, KN540563.1_FG005, KN540563.1_FG006, KN540565.1_FG002, KN540579.1_FG005, KN540579.1_FG006, KN540579.1_FG007, KN540582.1_FG004, KN540582.1_FG006, KN540587.1_FG007, KN540588.1_FG004,
KN540589.1_FG004, KN540590.1_FG001, KN540595.1_FG002, KN540595.1_FG004, KN540597.1_FG003, KN540598.1_FG002, KN540599.1_FG001, KN540600.1_FG004, KN540600.1_FG006, KN540600.1_FG009, KN540608.1_FG002, KN540609.1_FG001, KN540613.1_FG002, KN540613.1_FG005, KN540620.1_FG004, KN540621.1_FG002, KN540622.1_FG001, KN540625.1_FG003, KN540626.1_FG003, KN540627.1_FG005, KN540627.1_FG007, KN540628.1_FG002, KN540630.1_FG002, KN540634.1_FG004, KN540638.1_FG002,
KN540644.1_FG003, KN540649.1_FG002, KN540649.1_FG005, KN540649.1_FG007, KN540649.1_FG008, KN540650.1_FG005, KN540653.1_FG001, KN540655.1_FG004, KN540656.1_FG004, KN540660.1_FG001, KN540661.1_FG003, KN540661.1_FG005, KN540662.1_FG002, KN540666.1_FG001, KN540666.1_FG004, KN540666.1_FG005, KN540668.1_FG001, KN540668.1_FG004, KN540671.1_FG001, KN540672.1_FG001, KN540682.1_FG004, KN540684.1_FG001, KN540686.1_FG001, KN540690.1_FG003, KN540692.1_FG003,
KN540694.1_FG003, KN540700.1_FG001, KN540700.1_FG003, KN540707.1_FG002, KN540707.1_FG003, KN540708.1_FG004, KN540708.1_FG007, KN540710.1_FG002, KN540712.1_FG004, KN540721.1_FG001, KN540721.1_FG005, KN540723.1_FG002, KN540724.1_FG002, KN540728.1_FG002, KN540734.1_FG001, KN540742.1_FG001, KN540742.1_FG003, KN540743.1_FG005, KN540746.1_FG002, KN540746.1_FG005, KN540752.1_FG003, KN540759.1_FG003, KN540763.1_FG003, KN540767.1_FG001, KN540767.1_FG002,
KN540767.1_FG004, KN540768.1_FG001, KN540773.1_FG004, KN540774.1_FG003, KN540779.1_FG004, KN540782.1_FG001, KN540784.1_FG002, KN540785.1_FG002, KN540786.1_FG003, KN540799.1_FG001, KN540800.1_FG001, KN540801.1_FG002, KN540801.1_FG003, KN540802.1_FG002, KN540806.1_FG004, KN540818.1_FG001, KN540819.1_FG002, KN540819.1_FG003, KN540820.1_FG003, KN540822.1_FG001, KN540823.1_FG006, KN540827.1_FG002, KN540836.1_FG001, KN540836.1_FG004, KN540844.1_FG001,
KN540852.1_FG004, KN540854.1_FG001, KN540855.1_FG002, KN540857.1_FG001, KN540857.1_FG003, KN540861.1_FG006, KN540863.1_FG001, KN540863.1_FG002, KN540864.1_FG001, KN540864.1_FG003, KN540864.1_FG005, KN540864.1_FG008, KN540864.1_FG009, KN540864.1_FG010, KN540870.1_FG003, KN540872.1_FG007, KN540875.1_FG004, KN540878.1_FG001, KN540881.1_FG003, KN540886.1_FG001, KN540886.1_FG005, KN540889.1_FG001, KN540890.1_FG003, KN540893.1_FG002, KN540897.1_FG001,
KN540899.1_FG001, KN540909.1_FG001, KN540909.1_FG005, KN540922.1_FG002, KN540929.1_FG003, KN540929.1_FG004, KN540932.1_FG002, KN540932.1_FG004, KN540939.1_FG002, KN540942.1_FG003, KN540942.1_FG004, KN540945.1_FG002, KN540956.1_FG001, KN540957.1_FG001, KN540960.1_FG002, KN540960.1_FG003, KN540961.1_FG001, KN540962.1_FG003, KN540963.1_FG002, KN540963.1_FG005, KN540964.1_FG001, KN540967.1_FG001, KN540969.1_FG003, KN540971.1_FG004, KN540980.1_FG001,
KN540983.1_FG001, KN540985.1_FG002, KN540985.1_FG003, KN540987.1_FG002, KN540987.1_FG005, KN540988.1_FG003, KN540993.1_FG001, KN540993.1_FG003, KN540995.1_FG003, KN541003.1_FG001, KN541005.1_FG002, KN541005.1_FG003, KN541010.1_FG002, KN541013.1_FG002, KN541016.1_FG003, KN541021.1_FG001, KN541022.1_FG004, KN541025.1_FG001, KN541027.1_FG004, KN541028.1_FG001, KN541028.1_FG003, KN541048.1_FG003, KN541049.1_FG001, KN541050.1_FG002, KN541052.1_FG004,
KN541064.1_FG003, KN541066.1_FG003, KN541072.1_FG002, KN541074.1_FG001, KN541074.1_FG002, KN541081.1_FG002, KN541083.1_FG004, KN541087.1_FG001, KN541087.1_FG003, KN541101.1_FG001, KN541106.1_FG002, KN541113.1_FG001, KN541117.1_FG002, KN541121.1_FG002, KN541125.1_FG002, KN541131.1_FG003, KN541133.1_FG004, KN541139.1_FG002, KN541143.1_FG001, KN541143.1_FG003, KN541144.1_FG003, KN541146.1_FG002, KN541146.1_FG003, KN541148.1_FG005, KN541149.1_FG004,
KN541150.1_FG003, KN541154.1_FG006, KN541155.1_FG002, KN541158.1_FG001, KN541160.1_FG007, KN541164.1_FG001, KN541166.1_FG002, KN541167.1_FG002, KN541169.1_FG003, KN541170.1_FG002, KN541172.1_FG003, KN541176.1_FG003, KN541183.1_FG003, KN541184.1_FG002, KN541193.1_FG003, KN541194.1_FG002, KN541196.1_FG003, KN541197.1_FG002, KN541199.1_FG002, KN541200.1_FG003, KN541202.1_FG002, KN541209.1_FG008, KN541211.1_FG001, KN541211.1_FG003, KN541218.1_FG002,
KN541219.1_FG002, KN541219.1_FG004, KN541221.1_FG002, KN541226.1_FG002, KN541227.1_FG002, KN541230.1_FG001, KN541230.1_FG006, KN541232.1_FG002, KN541232.1_FG003, KN541232.1_FG004, KN541242.1_FG001, KN541242.1_FG002, KN541243.1_FG003, KN541248.1_FG003, KN541249.1_FG001, KN541249.1_FG003, KN541250.1_FG001, KN541251.1_FG001, KN541256.1_FG002, KN541258.1_FG002, KN541261.1_FG001, KN541271.1_FG003, KN541273.1_FG002, KN541275.1_FG002, KN541282.1_FG003,
KN541285.1_FG002, KN541286.1_FG001, KN541290.1_FG003, KN541292.1_FG001, KN541293.1_FG003, KN541303.1_FG003, KN541305.1_FG001, KN541308.1_FG001, KN541312.1_FG001, KN541327.1_FG003, KN541335.1_FG001, KN541339.1_FG003, KN541342.1_FG001, KN541353.1_FG002, KN541355.1_FG001, KN541360.1_FG004, KN541361.1_FG001, KN541364.1_FG001, KN541364.1_FG002, KN541367.1_FG001, KN541375.1_FG001, KN541381.1_FG003, KN541390.1_FG001, KN541401.1_FG001, KN541401.1_FG003,
KN541403.1_FG002, KN541406.1_FG001, KN541411.1_FG001, KN541412.1_FG002, KN541412.1_FG003, KN541413.1_FG002, KN541413.1_FG003, KN541419.1_FG001, KN541422.1_FG002, KN541426.1_FG003, KN541432.1_FG002, KN541432.1_FG003, KN541434.1_FG002, KN541435.1_FG002, KN541436.1_FG003, KN541438.1_FG003, KN541438.1_FG005, KN541442.1_FG002, KN541445.1_FG002, KN541460.1_FG003, KN541463.1_FG001, KN541468.1_FG002, KN541469.1_FG002, KN541470.1_FG001, KN541473.1_FG002,
KN541477.1_FG002, KN541481.1_FG002, KN541488.1_FG001, KN541488.1_FG002, KN541488.1_FG003, KN541505.1_FG001, KN541515.1_FG003, KN541518.1_FG003, KN541520.1_FG004, KN541524.1_FG001, KN541524.1_FG003, KN541524.1_FG004, KN541524.1_FG006, KN541528.1_FG001, KN541530.1_FG001, KN541532.1_FG002, KN541532.1_FG004, KN541538.1_FG001, KN541542.1_FG001, KN541547.1_FG001, KN541547.1_FG002, KN541550.1_FG001, KN541557.1_FG001, KN541560.1_FG002, KN541560.1_FG004,
KN541569.1_FG003, KN541572.1_FG002, KN541580.1_FG001, KN541586.1_FG001, KN541589.1_FG001, KN541603.1_FG002, KN541604.1_FG005, KN541609.1_FG001, KN541612.1_FG002, KN541612.1_FG003, KN541613.1_FG001, KN541616.1_FG002, KN541619.1_FG002, KN541623.1_FG001, KN541645.1_FG001, KN541652.1_FG002, KN541658.1_FG001, KN541661.1_FG003, KN541663.1_FG002, KN541671.1_FG002, KN541680.1_FG002, KN541683.1_FG001, KN541686.1_FG001, KN541687.1_FG003, KN541690.1_FG001,
KN541692.1_FG004, KN541693.1_FG001, KN541694.1_FG002, KN541695.1_FG003, KN541699.1_FG004, KN541718.1_FG003, KN541722.1_FG002, KN541728.1_FG001, KN541731.1_FG004, KN541732.1_FG001, KN541732.1_FG003, KN541732.1_FG006, KN541736.1_FG003, KN541737.1_FG001, KN541740.1_FG001, KN541744.1_FG004, KN541748.1_FG002, KN541748.1_FG004, KN541751.1_FG004, KN541755.1_FG002, KN541764.1_FG001, KN541772.1_FG002, KN541773.1_FG001, KN541778.1_FG002, KN541782.1_FG001,
KN541790.1_FG001, KN541801.1_FG002, KN541804.1_FG005, KN541806.1_FG002, KN541810.1_FG003, KN541817.1_FG001, KN541821.1_FG001, KN541827.1_FG001, KN541828.1_FG001, KN541839.1_FG003, KN541847.1_FG003, KN541848.1_FG003, KN541857.1_FG001, KN541861.1_FG002, KN541861.1_FG003, KN541863.1_FG001, KN541863.1_FG002, KN541866.1_FG001, KN541871.1_FG002, KN541885.1_FG001, KN541886.1_FG002, KN541886.1_FG003, KN541886.1_FG004, KN541891.1_FG001, KN541891.1_FG003,
KN541898.1_FG002, KN541904.1_FG002, KN541914.1_FG001, KN541918.1_FG003, KN541922.1_FG003, KN541923.1_FG001, KN541923.1_FG002, KN541928.1_FG003, KN541929.1_FG001, KN541936.1_FG002, KN541942.1_FG004, KN541946.1_FG002, KN541948.1_FG002, KN541948.1_FG004, KN541950.1_FG001, KN541952.1_FG003, KN541960.1_FG001, KN541960.1_FG003, KN541971.1_FG002, KN541978.1_FG001, KN541981.1_FG001, KN541982.1_FG004, KN541987.1_FG002, KN541987.1_FG003, KN541995.1_FG002,
KN542004.1_FG001, KN542007.1_FG001, KN542008.1_FG001, KN542009.1_FG003, KN542010.1_FG003, KN542011.1_FG002, KN542015.1_FG002, KN542019.1_FG001, KN542036.1_FG002, KN542039.1_FG002, KN542044.1_FG003, KN542050.1_FG003, KN542060.1_FG003, KN542063.1_FG002, KN542065.1_FG001, KN542073.1_FG002, KN542073.1_FG003, KN542073.1_FG004, KN542109.1_FG001, KN542121.1_FG002, KN542123.1_FG001, KN542129.1_FG003, KN542135.1_FG002, KN542157.1_FG001, KN542162.1_FG002,
KN542171.1_FG001, KN542173.1_FG001, KN542184.1_FG003, KN542195.1_FG003, KN542199.1_FG001, KN542200.1_FG001, KN542203.1_FG002, KN542211.1_FG002, KN542216.1_FG001, KN542217.1_FG001, KN542224.1_FG004, KN542229.1_FG001, KN542232.1_FG002, KN542237.1_FG001, KN542261.1_FG003, KN542272.1_FG001, KN542273.1_FG001, KN542273.1_FG002, KN542280.1_FG002, KN542289.1_FG001, KN542307.1_FG001, KN542310.1_FG001, KN542321.1_FG002, KN542335.1_FG001, KN542339.1_FG001,
KN542347.1_FG001, KN542349.1_FG002, KN542350.1_FG002, KN542351.1_FG001, KN542371.1_FG001, KN542376.1_FG001, KN542379.1_FG002, KN542382.1_FG001, KN542401.1_FG003, KN542414.1_FG001, KN542436.1_FG002, KN542436.1_FG003, KN542445.1_FG002, KN542455.1_FG004, KN542470.1_FG002, KN542471.1_FG002, KN542472.1_FG001, KN542474.1_FG001, KN542477.1_FG001, KN542499.1_FG002, KN542514.1_FG002, KN542524.1_FG001, KN542525.1_FG004, KN542539.1_FG001, KN542544.1_FG001,
KN542546.1_FG001, KN542557.1_FG002, KN542582.1_FG002, KN542585.1_FG001, KN542586.1_FG001, KN542586.1_FG002, KN542596.1_FG001, KN542600.1_FG003, KN542605.1_FG001, KN542612.1_FG001, KN542621.1_FG002, KN542632.1_FG001, KN542632.1_FG002, KN542648.1_FG002, KN542649.1_FG001, KN542651.1_FG001, KN542680.1_FG001, KN542685.1_FG001, KN542711.1_FG001, KN542719.1_FG001, KN542722.1_FG001, KN542733.1_FG001, KN542739.1_FG001, KN542748.1_FG001, KN542754.1_FG001,
KN542794.1_FG002, KN542800.1_FG001, KN542819.1_FG001, KN542823.1_FG002, KN542830.1_FG003, KN542846.1_FG001, KN542863.1_FG001, KN542884.1_FG002, KN542903.1_FG002, KN542922.1_FG002, KN542933.1_FG001, KN542939.1_FG002, KN542956.1_FG001, KN542964.1_FG001, KN542966.1_FG001, KN542970.1_FG001, KN542972.1_FG002, KN542988.1_FG001, KN542994.1_FG001, KN543007.1_FG003, KN543043.1_FG002, KN543049.1_FG001, KN543102.1_FG001, KN543111.1_FG001, KN543125.1_FG001,
KN543142.1_FG001, KN543182.1_FG001, KN543192.1_FG001, KN543220.1_FG001, KN543256.1_FG002, KN543267.1_FG001, KN543269.1_FG003, KN543272.1_FG002, KN543281.1_FG001, KN543297.1_FG001, KN543299.1_FG001, KN543318.1_FG001, KN543323.1_FG001, KN543337.1_FG001, KN543338.1_FG001, KN543338.1_FG002, KN543343.1_FG001, KN543397.1_FG001, KN543454.1_FG001, KN543463.1_FG001, KN543468.1_FG001, KN543486.1_FG001, KN543510.1_FG001, KN543512.1_FG001, KN543524.1_FG001,
KN543526.1_FG002, KN543537.1_FG001, KN543540.1_FG002, KN543585.1_FG001, KN543590.1_FG001, KN543610.1_FG001, KN543635.1_FG001, KN543638.1_FG001, KN543646.1_FG001, KN543676.1_FG001, KN543736.1_FG001, KN543752.1_FG001, KN543760.1_FG001, KN543774.1_FG001, KN543792.1_FG001, KN543800.1_FG001, KN543814.1_FG001, KN543855.1_FG001, KN543875.1_FG001, KN543948.1_FG002, KN543952.1_FG001, KN543985.1_FG001, KN544007.1_FG001, KN544010.1_FG002, KN544022.1_FG001,
KN544028.1_FG001, KN544065.1_FG001, KN544077.1_FG001, KN544096.1_FG001, KN544101.1_FG001, KN544126.1_FG001, KN544158.1_FG001, KN544188.1_FG001, KN544203.1_FG001, KN544212.1_FG001, KN544284.1_FG001, KN544352.1_FG001, KN544388.1_FG001, KN544406.1_FG002, KN544417.1_FG001, KN544422.1_FG001, KN544446.1_FG001, KN544507.1_FG001, KN544531.1_FG001, KN544532.1_FG001, KN544646.1_FG001, KN544729.1_FG001, KN544732.1_FG001, KN544803.1_FG001, KN544889.1_FG001,
KN544906.1_FG001, KN544969.1_FG001, KN545049.1_FG001, KN545075.1_FG001, KN545132.1_FG001, KN545186.1_FG001, KN545204.1_FG001, KN545370.1_FG001, KN545475.1_FG001, KN545549.1_FG001, KN545661.1_FG001, KN545686.1_FG001, KN545765.1_FG001, KN545935.1_FG001, KN546027.1_FG001, KN546054.1_FG001, KN546077.1_FG001, KN546147.1_FG001, KN546148.1_FG001, KN546490.1_FG001, KN546574.1_FG001, KN546584.1_FG001, KN546827.1_FG001, KN546853.1_FG001, KN547035.1_FG001,
KN547091.1_FG001, KN547157.1_FG001, KN547220.1_FG001, KN547325.1_FG001, KN547351.1_FG001, KN547628.1_FG001, KN547631.1_FG001
